Cofactor and Prosthetic Group Biosynthesis in Lishizhenia tianjinensis CGMCC 1 7005
Subsystem of EMBL GEMs Lishizhenia tianjinensis CGMCC 1 7005, a genome-scale metabolic model of Lishizhenia tianjinensis CGMCC 1 7005. It holds 108 reactions and 88 genes.
The model file names no subsystems; reactions are grouped by the subsystem or pathway that their identifiers have in BiGG, VMH, KEGG or MetaCyc, so a group may be only a fragment of its pathway.

1. 4-aminobenzoate synthase (ADCL), EC 4.1.3.38
   4-amino-4-deoxychorismate -> 4-Aminobenzoate + H+ + Pyruvate  (cytosol)
   Genes: WP_090246329.1

2. Dihydropteroate synthase (DHPS2), EC 2.5.1.15
   4-Aminobenzoate + 6-hydroxymethyl-dihydropterin pyrophosphate -> Dihydropteroate + Diphosphate  (cytosol)

3. Dihydrofolate synthase (DHFS), EC 6.3.2.17
   ATP + Dihydropteroate + L-Glutamate -> ADP + 7,8-Dihydrofolate + H+ + Phosphate  (cytosol)
   Genes: WP_090245501.1 or WP_090249453.1

4. Dihydrofolate reductase (DHFR), EC 1.5.1.3
   7,8-Dihydrofolate + H+ + NADPH <-> NADP+ + 5,6,7,8-Tetrahydrofolate  (cytosol)
   Genes: WP_090252540.1 or WP_090253164.1

5. 1-deoxy-D-xylulose 5-phosphate synthase (DXPS), EC 2.2.1.7
   Glyceraldehyde 3-phosphate + H+ + Pyruvate -> CO2 + 1-deoxy-D-xylulose 5-phosphate  (cytosol)
   Genes: WP_090247689.1

6. 1-deoxy-D-xylulose reductoisomerase (DXPRIi), EC 1.1.1.267
   1-deoxy-D-xylulose 5-phosphate + H+ + NADPH -> 2-C-methyl-D-erythritol 4-phosphate + NADP+  (cytosol)
   Genes: WP_090251898.1

7. 2-C-methyl-D-erythritol 4-phosphate cytidylyltransferase (MEPCT), EC 2.7.7.60
   2-C-methyl-D-erythritol 4-phosphate + CTP + H+ -> 4-(cytidine 5'-diphospho)-2-C-methyl-D-erythritol + Diphosphate  (cytosol)
   Genes: WP_090251886.1

8. 4-(cytidine 5'-diphospho)-2-C-methyl-D-erythritol kinase (CDPMEK), EC 2.7.1.148
   4-(cytidine 5'-diphospho)-2-C-methyl-D-erythritol + ATP -> 2-phospho-4-(cytidine 5'-diphospho)-2-C-methyl-D-erythritol + ADP + H+  (cytosol)
   Genes: WP_090249840.1

9. 2-C-methyl-D-erythritol 2,4-cyclodiphosphate synthase (MECDPS), EC 4.6.1.12
   2-phospho-4-(cytidine 5'-diphospho)-2-C-methyl-D-erythritol -> 2-C-methyl-D-erythritol 2,4-cyclodiphosphate + CMP  (cytosol)
   Genes: WP_090249558.1

10. Pyridoxine 5'-phosphate synthase (PDX5PS)
   1-deoxy-D-xylulose 5-phosphate + NAD+ + O-Phospho-4-hydroxy-L-threonine -> CO2 + H+ + 2 H2O + NADH + Pyridoxine 5'-phosphate + Phosphate  (cytosol)
   Genes: WP_090251998.1

11. Pyridoxine 5'-phosphate oxidase (PDX5POi), EC 1.4.3.5
   O2 + Pyridoxine 5'-phosphate -> Hydrogen peroxide + Pyridoxal 5'-phosphate  (cytosol)
   Genes: WP_090245048.1

12. D-alanine transaminase (ALATA_D2)
   D-Alanine + Pyridoxal 5'-phosphate -> Pyridoxamine 5'-phosphate + Pyruvate  (cytosol)
   Genes: WP_090245971.1

13. Hypothetical enyme (HYPOE), EC 3.1.3.74
   H2O + Pyridoxamine 5'-phosphate -> Phosphate + Pyridoxamine  (cytosol)

14. Pyridoxamine 5'-phosphate oxidase (PYAM5PO), EC 1.4.3.5
   H2O + O2 + Pyridoxamine 5'-phosphate -> Hydrogen peroxide + Ammonium + Pyridoxal 5'-phosphate  (cytosol)
   Genes: WP_090245048.1

15. Alanine transaminase (ALATA_L2)
   L-Alanine + Pyridoxal 5'-phosphate -> Pyridoxamine 5'-phosphate + Pyruvate  (cytosol)
   Genes: WP_090245971.1

16. Pyridoxine 5-phosphate phosphatase (PDXPP), EC 3.1.3.74
   H2O + Pyridoxine 5'-phosphate -> Phosphate + Pyridoxine  (cytosol)

17. Thiazole phosphate synthesis (THZPSN3)
   ATP + Dehydroglycine + 1-deoxy-D-xylulose 5-phosphate + H+ + IscS with bound sulfur + NADPH -> 4-Methyl-5-(2-phosphoethyl)-thiazole + AMP + CO2 + 2 H2O + IscS sulfur acceptor protein + NADP+ + Diphosphate  (cytosol)

18. Thiamine-phosphate diphosphorylase (TMPPP), EC 2.5.1.3
   2-Methyl-4-amino-5-hydroxymethylpyrimidine diphosphate + 4-Methyl-5-(2-phosphoethyl)-thiazole + H+ -> Diphosphate + Thiamin monophosphate  (cytosol)
   Genes: WP_090248050.1

19. Thiamine-phosphate kinase (TMPK), EC 2.7.4.16
   ATP + Thiamin monophosphate -> ADP + Thiamine diphosphate  (cytosol)
   Genes: WP_090247950.1

20. 2-oxoglutarate decarboxylase (OXGDC2), EC 4.1.1.71
   2-Oxoglutarate + H+ + Thiamine diphosphate -> CO2 + Succinate semialdehyde-thiamin diphosphate anion  (cytosol)

21. 2-succinyl-6-hydroxy-2,4-cyclohexadiene 1-carboxylate synthase (SHCHCS2)
   Isochorismate + Succinate semialdehyde-thiamin diphosphate anion -> 2-Succinyl-6-hydroxy-2,4-cyclohexadiene-1-carboxylate + Pyruvate + Thiamine diphosphate  (cytosol)
   Genes: WP_090247496.1

22. O-succinylbenzoate-CoA synthase (SUCBZS), EC 4.2.1.113
   2-Succinyl-6-hydroxy-2,4-cyclohexadiene-1-carboxylate -> H2O + O-Succinylbenzoate  (cytosol)
   Genes: WP_090247340.1

23. O-succinylbenzoate-CoA ligase (SUCBZL), EC 6.2.1.26
   ATP + CoA + O-Succinylbenzoate -> AMP + Diphosphate + O-Succinylbenzoyl-CoA  (cytosol)
   Genes: WP_090249049.1

24. Naphthoate synthase (NPHS), EC 4.1.3.36
   O-Succinylbenzoyl-CoA -> CoA + 1,4-Dihydroxy-2-naphthoate  (cytosol)
   Genes: WP_090252898.1

25. 1,4-dihydroxy-2-naphthoate octaprenyltransferase (DHNAOT)
   1,4-Dihydroxy-2-naphthoate + All-trans-Octaprenyl diphosphate -> 2-Demethylmenaquinone 8 + CO2 + H+ + Diphosphate  (cytosol)
   Genes: WP_090247339.1

26. 1,4-dihydroxy-2-naphthoate octaprenyltransferase (DHNAOT4), EC 2.5.1.74
   1,4-Dihydroxy-2-naphthoate + H+ + All-trans-Octaprenyl diphosphate -> 2-Demethylmenaquinol 8 + CO2 + Diphosphate  (cytosol)
   Genes: WP_090247339.1

27. S-adenosylmethione:2-demthylmenaquinole methyltransferase (menaquinone 8) (AMMQLT8), EC 2.1.1.163
   2-Demethylmenaquinol 8 + S-Adenosyl-L-methionine -> S-Adenosyl-L-homocysteine + H+ + Menaquinol 8  (cytosol)
   Genes: WP_090248925.1 or WP_090249579.1

28. ISC Cysteine desulfuration (ICYSDS)
   L-Cysteine + IscS sulfur acceptor protein -> L-Alanine + IscS with bound sulfur  (cytosol)
   Genes: WP_090246012.1

29. 4-amino-2-methyl-5-phosphomethylpyrimidine synthetase (AMPMS)
   5-amino-1-(5-phospho-D-ribosyl)imidazole + H2O -> 4-Amino-2-methyl-5-phosphomethylpyrimidine + 2 Formate + 4 H+  (cytosol)
   Genes: WP_090250431.1

30. Phosphomethylpyrimidine kinase (PMPK), EC 2.7.4.7
   4-Amino-2-methyl-5-phosphomethylpyrimidine + ATP -> 2-Methyl-4-amino-5-hydroxymethylpyrimidine diphosphate + ADP  (cytosol)
   Genes: WP_090248050.1 or WP_090250384.1

31. 4-amino-2-methyl-5-phosphomethylpyrimidine synthetase (AMPMS2)
   5-amino-1-(5-phospho-D-ribosyl)imidazole + H2O + NAD+ -> 4-Amino-2-methyl-5-phosphomethylpyrimidine + 2 Formate + 3 H+ + NADH  (cytosol)
   Genes: WP_090250431.1

32. Aspartate 1-decarboxylase (ASP1DC), EC 4.1.1.15
   L-Aspartate + H+ -> Beta-Alanine + CO2  (cytosol)
   Genes: WP_090247417.1 or WP_090248910.1

33. Pantothenate synthase (PANTS), EC 6.3.2.1
   Beta-Alanine + ATP + (R)-Pantoate -> AMP + H+ + (R)-Pantothenate + Diphosphate  (cytosol)
   Genes: WP_090250665.1

34. Pantothenate kinase (PNTK), EC 2.7.1.33
   ATP + (R)-Pantothenate -> D-4'-Phosphopantothenate + ADP + H+  (cytosol)
   Genes: WP_090247869.1 or WP_090248336.1

35. L-aspartate oxidase (ASPO4)
   L-Aspartate + Menaquinone 8 -> H+ + Iminoaspartate + Menaquinol 8  (cytosol)

36. Quinolinate synthase (QULNS), EC 2.5.1.72
   Dihydroxyacetone phosphate + Iminoaspartate -> 2 H2O + Phosphate + Quinolinate  (cytosol)

37. Nicotinate-nucleotide diphosphorylase (carboxylating) (NNDPR), EC 2.4.2.19
   2 H+ + 5-Phospho-alpha-D-ribose 1-diphosphate + Quinolinate -> CO2 + Nicotinate D-ribonucleotide + Diphosphate  (cytosol)
   Genes: WP_090252625.1

38. Biotin synthase (ala-L producing) (BTS2)
   L-Cysteine + Dethiobiotin -> L-Alanine + Biotin + 2 H+  (cytosol)
   Genes: WP_090245471.1

39. Biotin synthase (BTS3r), EC 2.8.1.6
   Dethiobiotin + 2 Sulfur <-> Biotin + Hydrogen sulfide  (cytosol)

40. Biotin synthase (BTS4), EC 2.8.1.6
   S-Adenosyl-L-methionine + Dethiobiotin + Sulfur -> Biotin + 5'-Deoxyadenosine + H+ + L-Methionine  (cytosol)
   Genes: WP_090245471.1

41. 5'-deoxyadenosine nuclosidase (5DOAN)
   5'-Deoxyadenosine + H2O -> 5'-deoxyribose + Adenine  (cytosol)

42. 3,4-Dihydroxy-2-butanone-4-phosphate synthase (DB4PS), EC 4.1.99.12
   D-Ribulose 5-phosphate -> 3,4-dihydroxy-2-butanone 4-phosphate + Formate + H+  (cytosol)
   Genes: WP_090247463.1

43. Riboflavin synthase (RBFSa), EC 2.5.1.78
   4-(1-D-Ribitylamino)-5-aminouracil + 3,4-dihydroxy-2-butanone 4-phosphate -> 6,7-Dimethyl-8-(1-D-ribityl)lumazine + 2 H2O + Phosphate  (cytosol)
   Genes: WP_090246016.1 and WP_090250661.1

44. Riboflavin synthase (RBFSb), EC 2.5.1.9
   2 6,7-Dimethyl-8-(1-D-ribityl)lumazine -> 4-(1-D-Ribitylamino)-5-aminouracil + Riboflavin  (cytosol)
   Genes: WP_090246016.1 or (WP_090246016.1 and WP_090250661.1)

45. Riboflavin kinase (RBFK), EC 2.7.1.26
   ATP + Riboflavin -> ADP + FMN + H+  (cytosol)
   Genes: WP_090252846.1

46. FMN adenylyltransferase (FMNAT), EC 2.7.7.2
   ATP + FMN + H+ -> FAD + Diphosphate  (cytosol)
   Genes: WP_090252846.1

47. 1-hydroxy-2-methyl-2-(E)-butenyl 4-diphosphate reductase (dmpp) (DMPPS), EC 1.17.1.2
   H+ + 1-hydroxy-2-methyl-2-(E)-butenyl 4-diphosphate + NADH -> Dimethylallyl diphosphate + H2O + NAD+  (cytosol)
   Genes: WP_090245431.1

48. Dimethylallyltranstransferase (DMATT), EC 2.5.1.1
   Dimethylallyl diphosphate + Isopentenyl diphosphate -> Geranyl diphosphate + Diphosphate  (cytosol)
   Genes: WP_090248158.1 or WP_090248300.1

49. Geranyltranstransferase (GRTT), EC 2.5.1.10
   Geranyl diphosphate + Isopentenyl diphosphate -> Farnesyl diphosphate + Diphosphate  (cytosol)
   Genes: WP_090248158.1 or WP_090248300.1

50. Heme O synthase (HEMEOS), EC 2.5.1.-
   Farnesyl diphosphate + H2O + Protoheme -> Heme O + Diphosphate  (cytosol)
   Genes: WP_090250271.1

51. Octaprenyl pyrophosphate synthase (OCTDPS), EC 2.5.1.90
   Farnesyl diphosphate + 5 Isopentenyl diphosphate -> All-trans-Octaprenyl diphosphate + 5 Diphosphate  (cytosol)
   Genes: WP_090248300.1

52. Undecaprenyl diphosphate synthase (UDCPDPS), EC 2.5.1, 2.5.1.31, 2.5.1.
   Farnesyl diphosphate + 8 Isopentenyl diphosphate -> 8 Diphosphate + Undecaprenyl diphosphate  (cytosol)
   Genes: WP_090248650.1

53. Isopentenyl-diphosphate D-isomerase (IPDDI), EC 5.3.3.2
   Isopentenyl diphosphate <-> Dimethylallyl diphosphate  (cytosol)
   Genes: WP_090253337.1

54. Erythrose 4-phosphate dehydrogenase (E4PD), EC 1.2.1.72
   D-Erythrose 4-phosphate + H2O + NAD+ <-> 4-Phospho-D-erythronate + 2 H+ + NADH  (cytosol)
   Genes: WP_090245426.1

55. Erythronate 4-phosphate (4per) dehydrogenase (PERD), EC 1.1.1.290
   4-Phospho-D-erythronate + NAD+ <-> H+ + NADH + 2-Oxo-3-hydroxy-4-phosphobutanoate  (cytosol)
   Genes: WP_090248167.1

56. O-Phospho-4-hydroxy-L-threonine:2-oxoglutarate aminotransferase (OHPBAT), EC 2.6.1.52
   L-Glutamate + 2-Oxo-3-hydroxy-4-phosphobutanoate <-> 2-Oxoglutarate + O-Phospho-4-hydroxy-L-threonine  (cytosol)
   Genes: WP_090245751.1

57. GDP diphosphokinase (GDPDPK), EC 2.7.6.5
   ATP + GDP -> AMP + H+ + Guanosine 3',5'-bis(diphosphate)  (cytosol)
   Genes: WP_090245966.1

58. Guanosine-3',5'-bis(diphosphate) 3'-diphosphatase (PPGPPDP), EC 3.1.7.2
   H2O + Guanosine 3',5'-bis(diphosphate) -> GDP + Diphosphate  (cytosol)
   Genes: WP_090245966.1 or WP_090247344.1

59. Glutathione oxidoreductase (GTHOr), EC 1.8.1.7
   Oxidized glutathione + H+ + NADPH <-> 2 Reduced glutathione + NADP+  (cytosol)

60. GTP cyclohydrolase I (GTPCI), EC 3.5.4.16
   GTP + H2O -> 2-Amino-4-hydroxy-6-(erythro-1,2,3-trihydroxypropyl)dihydropteridine triphosphate + Formate + H+  (cytosol)
   Genes: WP_090252510.1

61. Dihydroneopterin triphosphate pyrophosphatase (DNTPPA), EC 3.6.1.67
   2-Amino-4-hydroxy-6-(erythro-1,2,3-trihydroxypropyl)dihydropteridine triphosphate + H2O -> Dihydroneopterin monophosphate + H+ + Diphosphate  (cytosol)
   Genes: WP_090248546.1 or WP_090248791.1 or WP_090249422.1 or WP_090251036.1

62. Dihydroneopterin monophosphate dephosphorylase (DNMPPA), EC 3.6.1.-
   Dihydroneopterin monophosphate + H2O -> Dihydroneopterin + Phosphate  (cytosol)
   Genes: WP_090248546.1 or WP_090248791.1 or WP_090251036.1

63. Dihydroneopterin aldolase reversible (DHNPA2r), EC 4.1.2.25
   Dihydroneopterin <-> 6-hydroxymethyl dihydropterin + Glycolaldehyde  (cytosol)
   Genes: WP_090245964.1 or WP_090251303.1

64. 6-hydroxymethyl-dihydropterin pyrophosphokinase (HPPK2), EC 2.7.6.3
   6-hydroxymethyl dihydropterin + ATP -> 6-hydroxymethyl-dihydropterin pyrophosphate + AMP + H+  (cytosol)
   Genes: WP_090252704.1

65. GTP cyclohydrolase II (25drapp) (GTPCII2), EC 3.5.4.25
   GTP + 3 H2O -> 2,5-Diamino-6-(ribosylamino)-4-(3H)-pyrimidinone 5'-phosphate + Formate + 2 H+ + Diphosphate  (cytosol)
   Genes: WP_090247463.1

66. Diaminohydroxyphosphoribosylaminopryrimidine deaminase (25drapp) (DHPPDA2), EC 3.5.4.26
   2,5-Diamino-6-(ribosylamino)-4-(3H)-pyrimidinone 5'-phosphate + H+ + H2O -> 5-Amino-6-(5'-phosphoribosylamino)uracil + Ammonium  (cytosol)
   Genes: WP_090246710.1

67. 5-amino-6-(5-phosphoribosylamino)uracil reductase (APRAUR), EC 1.1.1.193
   5-Amino-6-(5'-phosphoribosylamino)uracil + H+ + NADPH -> 5-Amino-6-(5'-phosphoribitylamino)uracil + NADP+  (cytosol)
   Genes: WP_090246710.1

68. Pyrimidine phosphatase (PMDPHT), EC 3.1.3.-
   5-Amino-6-(5'-phosphoribitylamino)uracil + H2O -> 4-(1-D-Ribitylamino)-5-aminouracil + Phosphate  (cytosol)

69. GTP diphosphokinase (GTPDPK), EC 2.7.6.5
   ATP + GTP -> AMP + Guanosine 3'-diphosphate 5'-triphosphate + H+  (cytosol)
   Genes: WP_090245966.1

70. Guanosine 3'-diphosphate 5'-triphosphate 3'-diphosphatase (GDPTPDP), EC 3.1.7.2
   Guanosine 3'-diphosphate 5'-triphosphate + H2O -> GTP + Diphosphate  (cytosol)
   Genes: WP_090245966.1 or WP_090247344.1

71. Guanosine-5'-triphosphate,3'-diphosphate diphosphatase (GTPDPDP), EC 3.6.1.40
   Guanosine 3'-diphosphate 5'-triphosphate + H2O -> H+ + Phosphate + Guanosine 3',5'-bis(diphosphate)  (cytosol)
   Genes: WP_090250643.1

72. Hydroxymethylpyrimidine kinase (ATP) (HMPK1), EC 2.7.1.49
   4-Amino-5-hydroxymethyl-2-methylpyrimidine + ATP -> 4-Amino-2-methyl-5-phosphomethylpyrimidine + ADP + H+  (cytosol)
   Genes: WP_090248050.1 or WP_090250384.1

73. Isochorismate synthase (ICHORS), EC 5.4.4.2
   Chorismate <-> Isochorismate  (cytosol)
   Genes: WP_090247531.1

74. 1-hydroxy-2-methyl-2-(E)-butenyl 4-diphosphate reductase (ipdp) (IPDPS), EC 1.17.1.2
   H+ + 1-hydroxy-2-methyl-2-(E)-butenyl 4-diphosphate + NADH -> H2O + Isopentenyl diphosphate + NAD+  (cytosol)
   Genes: WP_090245431.1

75. Lipoyl(octanoyl) transferase (LIPOCT)
   H+ + Octanoyl-ACP (n-C8:0ACP) -> Acyl carrier protein + Octanoate (protein bound)  (cytosol)
   Genes: WP_090250726.1

76. Lipoate synthase (LIPOS)
   [4Fe-4S] iron-sulfur cluster + 2 S-Adenosyl-L-methionine + H+ + NAD+ + Octanoate (protein bound) -> [2Fe-2S] iron-sulfur cluster + 2 5'-Deoxyadenosine + 2 Fe2+ + Lipoate (protein bound) + 2 L-Methionine + NADH  (cytosol)
   Genes: WP_090247063.1

77. Biotin synthase (BTS5)
   [2Fe-2S] iron-sulfur cluster + S-Adenosyl-L-methionine + Dethiobiotin -> [2Fe-1S] desulfurated iron-sulfur cluster + Biotin + 5'-Deoxyadenosine + H+ + L-Methionine  (cytosol)
   Genes: WP_090245471.1

78. SUF [2Fe-2S] regeneration (S2FE2SR)
   [2Fe-1S] desulfurated iron-sulfur cluster + ATP + H2O + SufBCD scaffold complex + SufSE with bound sulfur -> ADP + 5 H+ + Phosphate + SufBCD with bound [2Fe-2S] cluster + SufSE sulfur acceptor complex  (cytosol)
   Genes: WP_090248001.1 and WP_090248004.1 and WP_090250205.1 and WP_090250214.1 and WP_090250218.1

79. SUF [2Fe-2S] Synthesis II (S2FE2SS2)
   ATP + FADH2 + 2 Fe2+ + H2O + SufBCD with bound [2Fe-2S] cluster + 2 SufSE with bound sulfur -> ADP + FAD + 7 H+ + Phosphate + SufBCD with two bound [2Fe-2S] clusters + 2 SufSE sulfur acceptor complex  (cytosol)

80. SUF [4Fe-4S] Reduction (S4FE4SR)
   FADH2 + 2 H+ + SufBCD with two bound [2Fe-2S] clusters -> FAD + SufBCD with bound [4Fe-4S] cluster  (cytosol)
   Genes: WP_090250205.1 and WP_090250214.1 and WP_090250218.1

81. SUF [4Fe-4S] Transfer (S4FE4ST)
   4 H+ + SufBCD with bound [4Fe-4S] cluster -> [4Fe-4S] iron-sulfur cluster + SufBCD scaffold complex  (cytosol)

82. SUF Cysteine desulfuration (SCYSDS)
   L-Cysteine + SufSE sulfur acceptor complex -> L-Alanine + SufSE with bound sulfur  (cytosol)
   Genes: WP_090248001.1 and WP_090248004.1

83. Ferrochelatase (FCLT), EC 4.99.1.1
   Fe2+ + Protoporphyrin -> 2 H+ + Protoheme  (cytosol)
   Genes: WP_090249776.1

84. Sirohydrochlorin ferrochelatase (SHCHF), EC 4.99.1.4
   Fe2+ + Sirohydrochlorin -> 3 H+ + Siroheme  (cytosol)
   Genes: WP_090246614.1

85. 3-methyl-2-oxobutanoate hydroxymethyltransferase (MOHMT), EC 2.1.2.11
   3-Methyl-2-oxobutanoate + H2O + 5,10-Methylenetetrahydrofolate -> 2-Dehydropantoate + 5,6,7,8-Tetrahydrofolate  (cytosol)
   Genes: WP_090246337.1

86. 2-dehydropantoate 2-reductase (DPR), EC 1.1.1.169
   2-Dehydropantoate + H+ + NADPH -> NADP+ + (R)-Pantoate  (cytosol)

87. NAD diphosphatase (NADDP), EC 3.6.1.9
   H2O + NAD+ -> AMP + 2 H+ + NMN  (cytosol)
   Genes: WP_090244921.1

88. Nicotinamide-nucleotide adenylyltransferase (NMNAT), EC 2.7.7.18
   ATP + H+ + NMN -> NAD+ + Diphosphate  (cytosol)
   Genes: WP_090247714.1

89. NAD kinase (NADK), EC 2.7.1.23
   ATP + NAD+ -> ADP + H+ + NADP+  (cytosol)
   Genes: WP_090248312.1

90. NAD synthase (nh3) (NADS1), EC 6.3.1.5
   ATP + Deamino-NAD+ + Ammonium -> AMP + H+ + NAD+ + Diphosphate  (cytosol)
   Genes: WP_090252909.1

91. Phosphopantothenoylcysteine decarboxylase (PPCDC), EC 4.1.1.36
   N-((R)-4-Phosphopantothenoyl)-L-cysteine + H+ -> CO2 + Pantetheine 4'-phosphate  (cytosol)
   Genes: WP_090247557.1

92. Pantetheine-phosphate adenylyltransferase (PTPATi), EC 2.7.7.3
   ATP + H+ + Pantetheine 4'-phosphate -> Dephospho-CoA + Diphosphate  (cytosol)
   Genes: WP_090246741.1

93. Dephospho-CoA kinase (DPCOAK), EC 2.7.1.24
   ATP + Dephospho-CoA -> ADP + CoA + H+  (cytosol)
   Genes: WP_090247075.1

94. Pyridoxal kinase (PYDXK), EC 2.7.1.35
   ATP + Pyridoxal -> ADP + H+ + Pyridoxal 5'-phosphate  (cytosol)

95. Ribosylnicotinamide kinase (RNMK), EC 2.7.1.22
   ATP + N Ribosylnicotinamide C11H15N2O5 -> ADP + H+ + NMN  (cytosol)

96. Tyrosine lyase (TYRL), EC 4.1.99.19
   S-Adenosyl-L-methionine + NADPH + L-Tyrosine -> P-Cresol + 5'-Deoxyadenosine + Dehydroglycine + H+ + L-Methionine + NADP+  (cytosol)
   Genes: WP_090248047.1

97. Coproporphyrinogen oxidase (O2 required) (CPPPGO), EC 1.3.3.3
   Coproporphyrinogen III + 2 H+ + O2 -> 2 CO2 + 2 H2O + Protoporphyrinogen IX  (cytosol)
   Genes: WP_090248770.1 or WP_090251235.1

98. Protoporphyrinogen oxidase (aerobic) (PPPGO), EC 1.3.3.4
   1.5 O2 + Protoporphyrinogen IX -> 3 H2O + Protoporphyrin  (cytosol)
   Genes: WP_090247654.1

99. Oxygen Independent coproporphyrinogen-III oxidase (CPPPGO2), EC 1.3.99.22
   2 S-Adenosyl-L-methionine + Coproporphyrinogen III -> 2 CO2 + 2 5'-Deoxyadenosine + 2 L-Methionine + Protoporphyrinogen IX  (cytosol)
   Genes: WP_090251083.1

100. Glutamate-1-semialdehyde aminotransferase (G1SAT), EC 5.4.3.8
   L-Glutamate 1-semialdehyde <-> 5-Amino-4-oxopentanoate  (cytosol)
   Genes: WP_090251901.1

101. Porphobilinogen synthase (PPBNGS), EC 4.2.1.24
   2 5-Amino-4-oxopentanoate -> H+ + 2 H2O + Porphobilinogen  (cytosol)
   Genes: WP_090247543.1

102. Hydroxymethylbilane synthase (HMBS), EC 4.3.1.8
   H2O + 4 Porphobilinogen -> Hydroxymethylbilane + 4 Ammonium  (cytosol)
   Genes: WP_090250711.1

103. Uroporphyrinogen-III synthase (UPP3S), EC 4.2.1.75
   Hydroxymethylbilane -> H2O + Uroporphyrinogen III  (cytosol)
   Genes: WP_090246614.1 or WP_090247771.1 or WP_090250715.1

104. Uroporphyrinogen methyltransferase (UPP3MT), EC 2.1.1.107
   2 S-Adenosyl-L-methionine + Uroporphyrinogen III -> 2 S-Adenosyl-L-homocysteine + Dihydrosirohydrochlorin + H+  (cytosol)
   Genes: WP_090246614.1

105. Sirohydrochlorin dehydrogenase (NAD) (SHCHD2), EC 1.3.1.76
   Dihydrosirohydrochlorin + NAD+ -> H+ + NADH + Sirohydrochlorin  (cytosol)
   Genes: WP_090246614.1

106. Uroporphyrinogen decarboxylase (uroporphyrinogen III) (UPPDC1), EC 4.1.1.37
   4 H+ + Uroporphyrinogen III -> 4 CO2 + Coproporphyrinogen III  (cytosol)
   Genes: WP_090245370.1

107. Glutamyl-tRNA reductase (GLUTRR), EC 1.2.1.70
   L-Glutamyl-tRNA(Glu) + H+ + NADPH -> L-Glutamate 1-semialdehyde + NADP+ + TRNA (Glu)  (cytosol)
   Genes: WP_090250708.1

108. Glutamyl-tRNA synthetase (GLUTRS), EC 6.1.1.24
   ATP + L-Glutamate + TRNA (Glu) -> AMP + L-Glutamyl-tRNA(Glu) + Diphosphate  (cytosol)
   Genes: WP_090251298.1